Pathway: Naphthalene degradation - Pseudanabaena galeata
KEGG pathway pgx00626
Organism: Pseudanabaena galeata (Prokaryotes > Bacteria > Cyanobacteriota > Pseudanabaena)
Projected from a reference pathway through KEGG orthologs, so not all of it need apply to this organism.
Only part of this genome's gene assignments is listed here.
Class: Metabolism > Xenobiotics biodegradation and metabolism

[Reactions]
  1-Hydroxymethylnaphthalene => 1-Naphthaldehyde. 1-Hydroxymethylnaphthalene + NAD+ <=> 1-Naphthaldehyde + NADH + H+ (R06917, EC 1.1.1.1). Catalysed by S-(hydroxymethyl)glutathione dehydrogenase / alcohol dehydrogenase: OA858_17670.
  (2-Naphthyl)methanol => 2-Naphthaldehyde. (2-Naphthyl)methanol + NAD+ <=> 2-Naphthaldehyde + NADH + H+ (R06927, EC 1.1.1.1). Catalysed by S-(hydroxymethyl)glutathione dehydrogenase / alcohol dehydrogenase: OA858_17670.
